UDP-N-acetyl-alpha-D-glucosamine biosynthesis in Teredinibacter turnerae T7901

Class: Nucleotide-sugar biosynthesis. Proteins placed by automatic annotation (unreviewed entries).

Sub-pathway: UDP-N-acetyl-alpha-D-glucosamine from N-acetyl-alpha-D-glucosamine 1-phosphate
Step 1 of 1: UDP-N-acetylglucosamine diphosphorylase (EC 2.7.7.23); glucosamine-1-phosphate N-acetyltransferase (EC 2.3.1.157). Genes: glmU (TERTU_4348, C5BIG4)
  N-acetyl-alpha-D-glucosamine 1-phosphate + UTP + H(+) = UDP-N-acetyl-alpha-D-glucosamine + diphosphate [RHEA:13509]
  alpha-D-glucosamine 1-phosphate + acetyl-CoA = N-acetyl-alpha-D-glucosamine 1-phosphate + CoA + H(+) [RHEA:13725]
